MapMan bin: Cell cycle organisation > DNA replication > preinitiation > MCM replicative DNA helicase complex > component MCM2
Species: Magnolia biondii
Database: MapMan bin assignment (PLAZA 5.0)
Identifier: 13.2.1.2.1
Parent bin: Cell cycle organisation > DNA replication > preinitiation > MCM replicative DNA helicase complex

Genes assigned to this bin (1):
- MBI11_g23193_MAGBIO
